Vesicle trafficking > post-Golgi trafficking > vesicle tethering > RAB-GTPase activities > B-class RAB GTPase
Triticum dicoccoides, MapMan bin assignment (PLAZA 5.0)

Identifier: 22.3.4.1.2
Parent bin: Vesicle trafficking > post-Golgi trafficking > vesicle tethering > RAB-GTPase activities

Genes assigned to this bin (8):
- LOC119282439 (ras-related protein Rab-2-A-like)
- LOC119316946 (ras-related protein Rab-2-B-like)
- TRIDC3BG079060
- TRIDC5BG042340
- TRIDC2BG050860
- TRIDC6AG032040
- LOC119355443 (ras-related protein Rab-2-B)
- LOC119273504 (ras-related protein Rab-2-A-like)
